EMBL GEMs Nitriliruptor alkaliphilus DSM 45188: Citric Acid Cycle
Organism: Nitriliruptor alkaliphilus DSM 45188
11 reactions and 12 genes.
The model file names no subsystems; reactions are grouped by the subsystem or pathway that their identifiers have in BiGG, VMH, KEGG or MetaCyc, so a group may be only a fragment of its pathway.

reaction | equation | compartment | EC | gene rule | PMID
Oxoglutarate dehydrogenase (dihydrolipoamide S-succinyltransferase) | CoA + S Succinyldihydrolipoamide -> Succinyl-CoA + Dihydrolipoamide | cytosol | 2.3.1.61 | WP_083441795.1 | -
Succinyl-CoA synthetase (ADP-forming) | ATP + CoA + Succinate <-> ADP + Phosphate + Succinyl-CoA | cytosol | 6.2.1.5 | WP_052664261.1 and WP_052664262.1 | -
Fumarase | Fumarate + H2O <-> L-Malate | cytosol | 4.2.1.2 | WP_052664248.1 | -
Malate dehydrogenase | L-Malate + NAD+ <-> H+ + NADH + Oxaloacetate | cytosol | 1.1.1.37 | WP_052666111.1 | -
Citrate synthase | Acetyl-CoA + H2O + Oxaloacetate -> Citrate + CoA + H+ | cytosol | 2.3.3.3 | WP_052666979.1 | -
Aconitase | Citrate <-> Isocitrate | cytosol | 4.2.1.3 | WP_083441723.1 | -
Aconitase (half-reaction B, Isocitrate hydro-lyase) | Cis-Aconitate + H2O <-> Isocitrate | cytosol | 4.2.1.3 | WP_052669763.1 | -
Isocitrate dehydrogenase (NADP) | Isocitrate + NADP+ <-> 2-Oxoglutarate + CO2 + NADPH | cytosol | 1.1.1.42 | WP_052667217.1 | -
2 oxoglutarate decarboxylase | 2-Oxoglutarate + H+ -> CO2 + Succinic semialdehyde | cytosol | 4.1.1.71 | WP_052664453.1 or WP_052665549.1 | -
Aconitase (half-reaction A, Citrate hydro-lyase) | Citrate <-> Cis-Aconitate + H2O | cytosol | 4.2.1.3 | WP_052669763.1 | -
Citrate lyase | Citrate -> Acetate + Oxaloacetate | cytosol | 4.1.3.6 | WP_052665776.1 | -